Protein sumoylation in Abrus precatorius

Class: Protein modification. Proteins placed by automatic annotation (unreviewed entries).

Other members. Genes: LOC113855230 (A0A8B8KFJ6), LOC113856159 (A0A8B8KIL2), LOC113857557 (A0A8B8KNF7), LOC113864794 (A0A8B8LEX7)
